C21-steroid hormone metabolism in Marmota marmota marmota

Class: Lipid metabolism. Proteins placed by automatic annotation (unreviewed entries).

Member: cholesterol monooxygenase (side-chain-cleaving) (EC 1.14.15.6). Genes: CYP11A1 (A0A8C5YSU4)
  6 reduced [adrenodoxin] + cholesterol + 3 O2 + 6 H(+) = 4-methylpentanal + pregnenolone + 6 oxidized [adrenodoxin] + 4 H2O [RHEA:35739]
  (22R)-hydroxycholesterol + 2 reduced [adrenodoxin] + O2 + 2 H(+) = (20R,22R)-20,22-dihydroxycholesterol + 2 oxidized [adrenodoxin] + H2O [RHEA:34339]
  (20R,22R)-20,22-dihydroxycholesterol + 2 reduced [adrenodoxin] + O2 + 2 H(+) = 4-methylpentanal + pregnenolone + 2 oxidized [adrenodoxin] + 2 H2O [RHEA:34343]
  2 reduced [adrenodoxin] + cholesterol + O2 + 2 H(+) = (22R)-hydroxycholesterol + 2 oxidized [adrenodoxin] + H2O [RHEA:34335]
